putrescine biosynthesis III

Organism: Marchantia polymorpha
Source: MpolymorphaCyc enzyme list, placed on PMN pathways by enzyme name (computationally predicted pathway/genome database)

Identifier: PWY-46
Synonyms: ODC pathway
Pathway class: Putrescine Biosynthesis
Part of: superpathway of polyamine biosynthesis II
Linked pathways: putrescine -> spermidine biosynthesis I
Evidence in the reference record: experimental

Summary (from the reference record of this pathway):
General Backround The polyamines (the most common of which are putrescine, spermidine, and spermine) are a group of positively charged organic polycations that are involved in many biological processes, including binding to nucleic acids, stabilizing membranes, and stimulating several enzymes [PMID 3157043, 4873311, 1409623, 2185470]. While it is clear that polyamines are essential for normal cell growth, we still do not fully understand their specific molecular functions in vivo [PMID 3157043]. putrescine and spermidine are found in all life forms, and spermine is found mostly in eukaryotes. putrescine can be formed either directly from L-ornithine by ornithine decarboxylase (ODC) (see putrescine biosynthesis III) or indirectly from L-arginine by arginine decarboxylase (ADC) (see putrescine biosynthesis I and putrescine biosynthesis II). While the ODC pathway was considered the only mammalian pathway for polyamine biosynthesis, recently the presence of the ADC pathway in mammals has been demonstrated [PMID 11804860, 14738999]. In higher plants the presence of both pathways has been known for some time [PMID 11537482]. In bacteria, both pathways are common, and are often found side by side in the same organism [PMID 3157043]. About This Pathway In the ODC pathway putrescine is generated in a single reaction from L-ornithine by the enzyme ornithine decarboxylase. L-ornithine can be decarboxylated into putrescine for two purposes - either anabolically, for the generation of putrescine as a polyamine on its own, or as a precursor of spermidine, or catabolically, as a carbon and nitrogen source. Catabolic L-ornithine degradation is illustrated in the pathway superpathway of ornithine degradation. Enteric bacteria possess two forms of ornithine decarboxylase, a biosynthetic (or constitutive) form (for example, ornithine decarboxylase, biosynthetic), apparently present in all strains of Escherichia coli, and a biodegradative (or inducible) form (for example, ornithine decarboxylase, degradative), which is present in only some strains of Escherichia coli [PMID 3157043, 1939141]. Other organisms, such as Pseudomonas aeruginosa appear to have only a single ornithine decarboxylase, which is regulated in a complex manner to ensure proper expression for both polyamine biosynthesis and catabolism. Biosynthetic ornithine decarboxylase is inhibited by both putrescine and spermidine, and is activated by GTP and other nucleotides [PMID 4370496]. A synthetic compound, difluoromethylornithine, is a very potent mechanism-based (suicide) irreversible inhibitor of most ornithine decarboxylases, which has attracted much attention [PMID 6421528]. Interestingly, the Escherichia coli K-12 enzyme is completely immune to this inhibitor [PMID 6800359]. The formation of putrescine by the catalytic action of ornithine decarboxylase in Saccharomyces cerevisiae has been determined utilizing null mutants of the encoding gene (Δspe1) which are unable to grow but can be rescued by addition of polyamines to the growth medium [PMID 7929015, 7492339]. The regulation of the ornithine decarboxylase activity in yeast has been proposed to occur via an antizyme-like mechanism which controls the degradation of the enzyme [PMID 11535806].

Steps:
1. H2O + L-arginine => urea + L-ornithine (EC 3.5.3.1; ARGINASE-RXN)
   enzyme: arginase, encoded by Mapoly0082s0038
2. L-ornithine + H+ => putrescine + CO2 (EC 4.1.1.17; ORNDECARBOX-RXN)
   enzyme: ornithine decarboxylase, encoded by Mapoly0001s0543

Genes (2): Mapoly0082s0038, Mapoly0001s0543
